Organism: Rattus norvegicus (translated from human by orthology)
Evidence: text mining, prediction, high-throughput screens or automatic expansion of pathway diagrams; not curated as such by hand

Text-mined or predicted regulation:
1. Rps6ka3 acts on [this gene product] [NetworKIN; PMID 17570479]
2. A0A0G2JSI8 regulates transcription of [this gene product] [HTRIdb, ReMap, DoRothEA confidence D; PMID 20610535]
3. Transcription factors without a cited paper, each regulates transcription of [this gene product]: A0A8I5ZMQ8, Egr1, Hnf4a, Prdm14, Runx1, Spi1, Tfap2c [PAZAR, DoRothEA confidence D]; A0A8I5ZMT2, A6I0N3, Erg, Foxo1, Mef2a [ARACNe-GTEx, ReMap, DoRothEA confidence C]; A0A8I5ZW83, A6IHU9, A6ILF7, A6K0R2, Arnt, Brf2, Cebpb, Eomes, Fosl2, Foxm1, Foxp1, Grhl2, Jun, Jund, Meis1, Myod1, Nfic, Pax6, Pax8, Pgr, Pou4f2, Runx2, Sox10, Tcf12, Tead4, Znf750 [ReMap, DoRothEA confidence D]; A6IUK8, Tp63 [HOCOMOCO, ReMap, DoRothEA confidence C]; B0BMU5 [JASPAR, ReMap, DoRothEA confidence C]; Ep300 [ENCODE-proximal]; Esr1, Fos, Gata3, Tal1, Tp53 [PAZAR, ReMap, DoRothEA confidence B]; Ets1, Mitf [ARACNe-GTEx, PAZAR, ReMap, DoRothEA confidence B]; Gata2 [JASPAR, PAZAR, ReMap, DoRothEA confidence B]

Target: Sash1
Identifier: A0A8I6GLI1